Glycolysis in Verticillium alfalfae VaMs.102

Class: Carbohydrate degradation. Proteins placed by automatic annotation (unreviewed entries).

Sub-pathway: D-glyceraldehyde 3-phosphate and glycerone phosphate from D-glucose
Step 1 of 4: hexokinase (EC 2.7.1.1). Genes: VDBG_04542 (C9SHL0)
  a D-hexose + ATP = a D-hexose 6-phosphate + ADP + H(+) [RHEA:22740]
  D-fructose + ATP = D-fructose 6-phosphate + ADP + H(+) [RHEA:16125]
Step 2 of 4: glucose-6-phosphate isomerase (EC 5.3.1.9). Genes: pgi (VDBG_01174, C9S5K1)
  alpha-D-glucose 6-phosphate = beta-D-fructose 6-phosphate [RHEA:11816]
Step 3 of 4: 6-phosphofructokinase (EC 2.7.1.11). Genes: VDBG_01664 (C9SAY1)
  beta-D-fructose 6-phosphate + ATP = beta-D-fructose 1,6-bisphosphate + ADP + H(+) [RHEA:16109]
Step 4 of 4: fructose-bisphosphate aldolase (EC 4.1.2.13). Genes: VDBG_05624 (C9SLE7), VDBG_09270 (C9SWJ5)
  beta-D-fructose 1,6-bisphosphate = D-glyceraldehyde 3-phosphate + dihydroxyacetone phosphate [RHEA:14729]

Sub-pathway: D-glyceraldehyde 3-phosphate from glycerone phosphate
Step 1 of 1: triose-phosphate isomerase (EC 5.3.1.1). Genes: VDBG_06828 (C9SPK3), VDBG_07611 (C9SRT6)
  D-glyceraldehyde 3-phosphate = dihydroxyacetone phosphate [RHEA:18585]

Sub-pathway: pyruvate from D-glyceraldehyde 3-phosphate
Step 1 of 5: glyceraldehyde-3-phosphate dehydrogenase (phosphorylating) (EC 1.2.1.12); glyceraldehyde-3-phosphate dehydrogenase (NAD(P)(+)) (phosphorylating) (EC 1.2.1.59). Genes: VDBG_05192 (C9SK65)
  D-glyceraldehyde 3-phosphate + phosphate + NAD(+) = (2R)-3-phospho-glyceroyl phosphate + NADH + H(+) [RHEA:10300]
Step 3 of 5: phosphoglycerate mutase (2,3-diphosphoglycerate-dependent) (EC 5.4.2.11); phosphoglycerate mutase (2,3-diphosphoglycerate-independent) (EC 5.4.2.12). Genes: VDBG_03622 (C9SGJ6)
  (2R)-2-phosphoglycerate = (2R)-3-phosphoglycerate [RHEA:15901]
Step 4 of 5: phosphopyruvate hydratase (EC 4.2.1.11). Genes: VDBG_05867 (C9SLU3)
  (2R)-2-phosphoglycerate = phosphoenolpyruvate + H2O [RHEA:10164]
Step 5 of 5: pyruvate kinase (EC 2.7.1.40). Genes: VDBG_03977 (C9SF82)
  pyruvate + ATP = phosphoenolpyruvate + ADP + H(+) [RHEA:18157]

Not placed at a step:
Other members. Genes: VDBG_01244 (C9S673), VDBG_01639 (C9SAV6), VDBG_08000 (C9SSX5), VDBG_09876 (C9SYA1)
